# Cell cycle organisation > mitosis and meiosis > meiotic recombination > meiotic crossover > class II interference-insensitive crossover pathway > MUS81-independent pathway

Organism: Daucus carota
Source: MapMan bin assignment (PLAZA 5.0)

Cell cycle organisation > mitosis and meiosis > meiotic recombination > meiotic crossover > class II interference-insensitive crossover pathway > MUS81-independent pathway > endonuclease (FAN1) (1):
- DCAR_023801

Cell cycle organisation > mitosis and meiosis > meiotic recombination > meiotic crossover > class II interference-insensitive crossover pathway > MUS81-independent pathway > meiotic crossover formation factor (FANCD2) (1):
- DCAR_006644

Cell cycle organisation > mitosis and meiosis > meiotic recombination > meiotic crossover > class II interference-insensitive crossover pathway > MUS81-independent pathway > crosslink repair helicase (HRQ1) (1):
- DCAR_011574

Identifier: 13.3.5.5.2.2
Parent bin: Cell cycle organisation > mitosis and meiosis > meiotic recombination > meiotic crossover > class II interference-insensitive crossover pathway
Child terms with annotated genes: Cell cycle organisation > mitosis and meiosis > meiotic recombination > meiotic crossover > class II interference-insensitive crossover pathway > MUS81-independent pathway > endonuclease (FAN1) (1); Cell cycle organisation > mitosis and meiosis > meiotic recombination > meiotic crossover > class II interference-insensitive crossover pathway > MUS81-independent pathway > meiotic crossover formation factor (FANCD2) (1); Cell cycle organisation > mitosis and meiosis > meiotic recombination > meiotic crossover > class II interference-insensitive crossover pathway > MUS81-independent pathway > crosslink repair helicase (HRQ1) (1)
